Dual specificity mitogen-activated protein kinase kinase 1 (Dual specificity mitogen-activated protein kinase kinase 6, MAP2K6, UniProt Q5E9X2)

Organism: Bos taurus
EC: 2.7.12.2

Regulation
RAF proto-oncogene serine/threonine-protein kinases activates (+) Dual specificity mitogen-activated protein kinase kinase 1
Dual specificity mitogen-activated protein kinase kinase 1 activates (+) Mitogen-activated protein kinase
RAF proto-oncogene serine/threonine-protein kinase without zinc activates (+) Dual specificity mitogen-activated protein kinase kinase 1
Mitogen-activated protein kinase kinase kinase 1 without Magnesium activates (+) Dual specificity mitogen-activated protein kinase kinase 1
Dual specificity mitogen-activated protein kinase kinase 1 activates (+) Mitogen-activated protein kinase 3
[RAF proto-oncogene serine/threonine-protein kinase:Phosphate] activates (+) [Dual specificity mitogen-activated protein kinase kinase 1:Phosphate]
[Dual specificity mitogen-activated protein kinase kinase 1:Phosphate] activates (+) [Phosphate:Mitogen-activated protein kinase 1]
RAF proto-oncogene serine/threonine-protein kinase activates (+) Dual specificity mitogen-activated protein kinase kinase 1
Dual specificity mitogen-activated protein kinase kinase 1 activates (+) ERK1, ERK2

Function
Dual specificity protein kinase which acts as an essential component of the MAP kinase signal transduction pathway. With MAP3K3/MKK3, catalyzes the concomitant phosphorylation of a threonine and a tyrosine residue in the MAP kinases p38 MAPK11, MAPK12, MAPK13 and MAPK14 and plays an important role in the regulation of cellular responses to cytokines and all kinds of stresses. Especially, MAP2K3/MKK3 and MAP2K6/MKK6 are both essential for the activation of MAPK11 and MAPK13 induced by environmental stress, whereas MAP2K6/MKK6 is the major MAPK11 activator in response to TNF. MAP2K6/MKK6 also phosphorylates and activates PAK6. The p38 MAP kinase signal transduction pathway leads to direct activation of transcription factors. Nuclear targets of p38 MAP kinase include the transcription factors ATF2 and ELK1. Within the p38 MAPK signal transduction pathway, MAP3K6/MKK6 mediates phosphorylation of STAT4 through MAPK14 activation, and is therefore required for STAT4 activation and STAT4-regulated gene expression in response to IL-12 stimulation. The pathway is also crucial for IL-6-induced SOCS3 expression and down-regulation of IL-6-mediated gene induction; and for IFNG-dependent gene transcription. Has a role in osteoclast differentiation through NF-kappa-B transactivation by TNFSF11, and in endochondral ossification and since SOX9 is another likely downstream target of the p38 MAPK pathway. MAP2K6/MKK6 mediates apoptotic cell death in thymocytes. Acts also as a regulator for melanocytes dendricity, through the modulation of Rho family GTPases (By similarity).